TRNA-queuosine biosynthesis in Polynucleobacter arcticus

Class: tRNA modification. Proteins placed by automatic annotation (unreviewed entries).

Member: preQ1 synthase (EC 1.7.1.13). Genes: queF (DN92_09695, A0A6M9PQW8)
  7-aminomethyl-7-carbaguanine + 2 NADP(+) = 7-cyano-7-carbaguanine + 2 NADPH + 3 H(+) [RHEA:13409]
Member: tRNA-guanosine(34) preQ1 transglycosylase (EC 2.4.2.29). Genes: tgt (DN92_09215, A0A6M9PLD6)
  7-aminomethyl-7-carbaguanine + guanosine(34) in tRNA = 7-aminomethyl-7-carbaguanosine(34) in tRNA + guanine [RHEA:24104]
Member: S-adenosylmethionine:tRNA ribosyltransferase-isomerase (EC 2.4.99.17). Genes: queA (DN92_09210, A0A6M9PEK4)
  7-aminomethyl-7-carbaguanosine(34) in tRNA + S-adenosyl-L-methionine = epoxyqueuosine(34) in tRNA + adenine + L-methionine + 2 H(+) [RHEA:32155]
Member: epoxyqueuosine reductase (EC 1.17.99.6). Genes: queG (DN92_02800, A0A6M9PJB6)
  epoxyqueuosine(34) in tRNA + AH2 = queuosine(34) in tRNA + A + H2O [RHEA:32159]
